Organism: Oleiharenicola lentus. Proteins placed by automatic annotation (unreviewed entries).

Sub-pathway: 2-oxobutanoate from pyruvate
Step 1 of 3: (R)-citramalate synthase (EC 2.3.3.21). Genes: ESB00_06145 (A0A4Q1C9C4)
  pyruvate + acetyl-CoA + H2O = (3R)-citramalate + CoA + H(+) [RHEA:19045]

Sub-pathway: L-isoleucine from 2-oxobutanoate
Step 1 of 4: acetolactate synthase (EC 2.2.1.6). Genes: ilvN (ESB00_06130, A0A4Q1C910), ilvB (ESB00_06125, A0A4Q1C9F1)
  2 pyruvate + H(+) = (2S)-2-acetolactate + CO2 [RHEA:25249]
Step 2 of 4: ketol-acid reductoisomerase (NADP(+)) (EC 1.1.1.86); ketol-acid reductoisomerase [NAD(P)(+)] (EC 1.1.1.383). Genes: ilvC (ESB00_06135, A0A4Q1C932)
  (2R)-2,3-dihydroxy-3-methylbutanoate + NADP(+) = (2S)-2-acetolactate + NADPH + H(+) [RHEA:22068]
  (2R,3R)-2,3-dihydroxy-3-methylpentanoate + NADP(+) = (S)-2-ethyl-2-hydroxy-3-oxobutanoate + NADPH + H(+) [RHEA:13493]
Step 3 of 4: dihydroxy-acid dehydratase (EC 4.2.1.9). Genes: ilvD (ESB00_06120, A0A4Q1C9G2)
  (2R,3R)-2,3-dihydroxy-3-methylpentanoate = (S)-3-methyl-2-oxopentanoate + H2O [RHEA:27694]
  (2R)-2,3-dihydroxy-3-methylbutanoate = 3-methyl-2-oxobutanoate + H2O [RHEA:24809]
Step 4 of 4: branched-chain-amino-acid transaminase (EC 2.6.1.42). Genes: ilvE (ESB00_11995, A0A4Q1CC75)
  L-leucine + 2-oxoglutarate = 4-methyl-2-oxopentanoate + L-glutamate [RHEA:18321]
  L-valine + 2-oxoglutarate = 3-methyl-2-oxobutanoate + L-glutamate [RHEA:24813]
  L-isoleucine + 2-oxoglutarate = (S)-3-methyl-2-oxopentanoate + L-glutamate [RHEA:24801]

Pathway: L-isoleucine biosynthesis (amino-acid biosynthesis) in Oleiharenicola lentus.
